Organism: Sorghum bicolor
Source: MapMan bin assignment (PLAZA 5.0)

Genes assigned to this bin (3):
- LOC8071198 (uncharacterized LOC8071198)
- LOC8072412 (uncharacterized LOC8072412)
- LOC8084837 (uncharacterized LOC8084837)

MapMan bin: Lipid metabolism > lipid degradation > phospholipase activities > phospholipase A1 activities > phosphatidylglycerol lipase (PLIP1)
Identifier: 5.7.2.1.3
Parent bin: Lipid metabolism > lipid degradation > phospholipase activities > phospholipase A1 activities
